GDP-alpha-D-mannose biosynthesis in Exilibacterium tricleocarpae

Class: Nucleotide-sugar biosynthesis. Proteins placed by automatic annotation (unreviewed entries).

Sub-pathway: GDP-alpha-D-mannose from alpha-D-mannose 1-phosphate (GTP route)
Step 1 of 1: mannose-1-phosphate guanylyltransferase (EC 2.7.7.13). Genes: FKG94_17110 (A0A545T873)
  alpha-D-mannose 1-phosphate + GTP + H(+) = GDP-alpha-D-mannose + diphosphate [RHEA:15229]
